A KEGG organism pathway
Organism: Nitrosomonas stercoris (Prokaryotes > Bacteria > Betaproteobacteria > Nitrosomonas)
Derived from the reference map by orthology, which does not show that the pathway is active here.

Reaction sequence 1:
(1) Phosphoenolpyruvate + D-Erythrose 4-phosphate => 2-Dehydro-3-deoxy-D-arabino-heptonate 7-phosphate. Phosphoenolpyruvate + D-Erythrose 4-phosphate + H2O <=> 2-Dehydro-3-deoxy-D-arabino-heptonate 7-phosphate + Orthophosphate (R01826, EC 2.5.1.54). Catalysed by 3-deoxy-7-phosphoheptulonate synthase: Nstercoris_00118.
(2) 2-Dehydro-3-deoxy-D-arabino-heptonate 7-phosphate => 3-Dehydroquinate. 2-Dehydro-3-deoxy-D-arabino-heptonate 7-phosphate <=> 3-Dehydroquinate + Orthophosphate (R03083, EC 4.2.3.4). Catalysed by 3-dehydroquinate synthase: Nstercoris_01008.
(3) 3-Dehydroquinate <=> 3-Dehydroshikimate. 3-Dehydroquinate <=> 3-Dehydroshikimate + H2O (R03084, EC 4.2.1.10). Catalysed by 3-dehydroquinate dehydratase II: Nstercoris_01569.
(4) 3-Dehydroshikimate <=> Shikimate. Shikimate + NADP+ <=> 3-Dehydroshikimate + NADPH + H+ (R02413, EC 1.1.1.25). Catalysed by shikimate dehydrogenase: Nstercoris_01258.
(5) Shikimate => Shikimate 3-phosphate. ATP + Shikimate <=> ADP + Shikimate 3-phosphate (R02412, EC 2.7.1.71). Catalysed by shikimate kinase: Nstercoris_01009.
(6) Shikimate 3-phosphate <=> 5-O-(1-Carboxyvinyl)-3-phosphoshikimate. Phosphoenolpyruvate + Shikimate 3-phosphate <=> Orthophosphate + 5-O-(1-Carboxyvinyl)-3-phosphoshikimate (R03460, EC 2.5.1.19). Catalysed by 3-phosphoshikimate 1-carboxyvinyltransferase: Nstercoris_01052.
(7) 5-O-(1-Carboxyvinyl)-3-phosphoshikimate => Chorismate. 5-O-(1-Carboxyvinyl)-3-phosphoshikimate <=> Chorismate + Orthophosphate (R01714, EC 4.2.3.5). Catalysed by chorismate synthase: Nstercoris_01586.

Reaction sequence 2:
(1) Chorismate => Anthranilate. Chorismate + Ammonia <=> Anthranilate + Pyruvate + H2O (R00985, EC 4.1.3.27). Catalysed by anthranilate synthase component I: Nstercoris_02025. Alternatively: Chorismate + L-Glutamine <=> Anthranilate + Pyruvate + L-Glutamate (R00986, EC 4.1.3.27). Catalysed by anthranilate synthase component I: Nstercoris_02025.
(2) Anthranilate <=> N-(5-Phospho-D-ribosyl)anthranilate. N-(5-Phospho-D-ribosyl)anthranilate + Diphosphate <=> Anthranilate + 5-Phospho-alpha-D-ribose 1-diphosphate (R01073, EC 2.4.2.18). Catalysed by anthranilate phosphoribosyltransferase: Nstercoris_00896.
(3) N-(5-Phospho-D-ribosyl)anthranilate <=> 1-(2-Carboxyphenylamino)-1-deoxy-D-ribulose 5-phosphate (R03509, EC 5.3.1.24). Catalysed by phosphoribosylanthranilate isomerase: Nstercoris_01440.
(4) 1-(2-Carboxyphenylamino)-1-deoxy-D-ribulose 5-phosphate <=> Indoleglycerol phosphate. 1-(2-Carboxyphenylamino)-1-deoxy-D-ribulose 5-phosphate <=> Indoleglycerol phosphate + CO2 + H2O (R03508, EC 4.1.1.48). Catalysed by indole-3-glycerol phosphate synthase: Nstercoris_00895.
(5) Indoleglycerol phosphate <=> L-Tryptophan. L-Serine + Indoleglycerol phosphate <=> L-Tryptophan + D-Glyceraldehyde 3-phosphate + H2O (R02722, EC 4.2.1.20). Catalysed by tryptophan synthase alpha chain: Nstercoris_01442; tryptophan synthase beta chain: Nstercoris_01441.

Reaction sequence 3:
(1) Chorismate <=> Prephenate (R01715, EC 5.4.99.5). Catalysed by chorismate mutase / prephenate dehydratase: Nstercoris_01678.
(2) Prephenate <=> 3-(4-Hydroxyphenyl)pyruvate. Prephenate + NAD+ <=> 3-(4-Hydroxyphenyl)pyruvate + CO2 + NADH + H+ (R01728, EC 1.3.1.12). Catalysed by prephenate dehydrogenase: Nstercoris_01680.
(3) 3-(4-Hydroxyphenyl)pyruvate <=> L-Tyrosine. L-Tyrosine + 2-Oxoglutarate <=> 3-(4-Hydroxyphenyl)pyruvate + L-Glutamate (R00734, EC 2.6.1.1, 2.6.1.9). Catalysed by aspartate aminotransferase: Nstercoris_01932; histidinol-phosphate aminotransferase: Nstercoris_01566, Nstercoris_01679.

Further reactions:
  Prephenate => Phenylpyruvate. Prephenate <=> Phenylpyruvate + H2O + CO2 (R01373, EC 4.2.1.51). Catalysed by chorismate mutase / prephenate dehydratase: Nstercoris_01678.
  Phenylpyruvate <=> L-Phenylalanine. L-Phenylalanine + 2-Oxoglutarate <=> Phenylpyruvate + L-Glutamate (R00694, EC 2.6.1.1, 2.6.1.9). Catalysed by aspartate aminotransferase: Nstercoris_01932; histidinol-phosphate aminotransferase: Nstercoris_01566, Nstercoris_01679.
  L-Arogenate => L-Phenylalanine. L-Arogenate <=> L-Phenylalanine + H2O + CO2 (R00691, EC 4.2.1.51). Catalysed by chorismate mutase / prephenate dehydratase: Nstercoris_01678.
  Indoleglycerol phosphate <=> Indole. Indoleglycerol phosphate <=> Indole + D-Glyceraldehyde 3-phosphate (R02340, EC 4.2.1.20). Catalysed by tryptophan synthase alpha chain: Nstercoris_01442; tryptophan synthase beta chain: Nstercoris_01441.
  Indole => L-Tryptophan. L-Serine + Indole <=> L-Tryptophan + H2O (R00674, EC 4.2.1.20). Catalysed by tryptophan synthase alpha chain: Nstercoris_01442; tryptophan synthase beta chain: Nstercoris_01441.

The pathway described above: Phenylalanine, tyrosine and tryptophan biosynthesis - Nitrosomonas stercoris
KEGG pathway nst00400
Class: Metabolism > Amino acid metabolism

Modules complete in this genome:
  Shikimate pathway, phosphoenolpyruvate + erythrose-4P => chorismate (M00022)
